Pathway: Acarbose and validamycin biosynthesis - Actinoalloteichus sp. GBA129-24
KEGG pathway acti00525
Organism: Actinoalloteichus sp. GBA129-24 (Prokaryotes > Bacteria > Actinomycetota > Actinoalloteichus)
Genes are placed on KEGG's reference pathway by orthology. The organism may not use every step.
Class: Metabolism > Biosynthesis of other secondary metabolites

Acarbose biosynthesis, sedoheptulopyranose-7P => acarbose (module M00814, partly present)
1. alpha-D-Sedoheptulopyranose 7-phosphate => 2-epi-5-epi-Valiolone. alpha-D-Sedoheptulopyranose 7-phosphate <=> 2-epi-5-epi-Valiolone + Orthophosphate (R10937, EC 4.2.3.152). Catalysed by 2-epi-5-epi-valiolone synthase: UA75_21530.
2. 2-epi-5-epi-Valiolone => 2-epi-5-epi-Valiolone 7-phosphate. ATP + 2-epi-5-epi-Valiolone <=> ADP + 2-epi-5-epi-Valiolone 7-phosphate (R11185, EC 2.7.1.188). Catalysed by 2-epi-5-epi-valiolone 7-kinase: UA75_21505.
3. 2-epi-5-epi-Valiolone 7-phosphate <=> 5-epi-Valiolone 7-phosphate (R11081, EC 5.1.3.35). Catalysed by 2-epi-5-epi-valiolone 7-phosphate 2-epimerase: UA75_21520.
4. 5-epi-Valiolone 7-phosphate => 5-epi-Valiolol 7-phosphate. 5-epi-Valiolone 7-phosphate + NADH + H+ <=> 5-epi-Valiolol 7-phosphate + NAD+ (R11243, EC 1.1.1.-). Catalysed by 2-epi-valiolone-7-phosphate 1-reductase: UA75_21510.
5. 5-epi-Valiolol 7-phosphate <=> 1-epi-Valienol 7-phosphate (R11244). Catalysed by cyclitol oxidoreductase: UA75_21515.
6. 1-epi-Valienol 7-phosphate => 1,7-Diphospho-1-epi-valienol. Reaction R11245. No gene is listed for this step.
7. 1,7-Diphospho-1-epi-valienol => NDP-1-epi-valienol 7-phosphate. Reaction R11246. No gene is listed for this step.
8. dTDP-4-amino-4,6-dideoxy-D-glucose + NDP-1-epi-valienol 7-phosphate => dTDP-acarviose-7-phosphate. Reaction R11247. No gene is listed for this step.
9. dTDP-acarviose-7-phosphate => Acarbose 7IV-phosphate. Reaction R11248. No gene is listed for this step.
10. Acarbose 7IV-phosphate => Acarbose. Reaction R11305. No gene is listed for this step.

Further reactions
D-Glucose 1-phosphate => dTDP-glucose. dTTP + D-Glucose 1-phosphate <=> Diphosphate + dTDP-glucose (R02328, EC 2.7.7.24). Catalysed by glucose-1-phosphate thymidylyltransferase: UA75_02755.
dTDP-glucose => dTDP-4-oxo-6-deoxy-D-glucose. dTDP-glucose <=> dTDP-4-oxo-6-deoxy-D-glucose + H2O (R06513, EC 4.2.1.46). Catalysed by dTDP-glucose 4,6-dehydratase: UA75_10370, UA75_27275.
